Cell cycle organisation > organellar DNA replication > DNA gyrase complex > subunit A
Cucumis sativus L., MapMan bin assignment (PLAZA 5.0)

Identifier: 13.5.3.1
Parent bin: Cell cycle organisation > organellar DNA replication > DNA gyrase complex

Genes assigned to this bin (1):
- CsaV3_6G035790
